Organism: Halapricum desulfuricans. Proteins placed by automatic annotation (unreviewed entries).

Sub-pathway: S-adenosyl-L-methionine from L-methionine
Step 1 of 1: methionine adenosyltransferase (EC 2.5.1.6). Genes: metK (HSR122_2745, A0A897NGW2), metK (HSEST_1057, A0A897NP90)
  L-methionine + ATP + H2O = S-adenosyl-L-methionine + phosphate + diphosphate [RHEA:21080]

Pathway: S-adenosyl-L-methionine biosynthesis (amino-acid biosynthesis) in Halapricum desulfuricans.
